Organism: Homo sapiens

Predicted complexes listed under this subunit:
1. ZFPL1, OSBPL6, OSBPL3, [this subunit] [hu.MAP3]
2. ZFPL1, KLRD1, PITPNM3, OSBPL6, OSBPL3, TMEM38B, [this subunit] [hu.MAP3]
3. PRRT4, PITPNM1, MYL4, RAB3GAP1, RASSF3, SLC22A15, USP33, OSBP2, OSBPL9, OSBPL11, OSBPL10, PITPNM3, PITPNM2, OSBPL2, RAB3GAP2, RASSF1, [this subunit] [hu.MAP3]

Subunit: VAPA